Pathway: Terpenoid backbone biosynthesis - Suicoccus acidiformans
KEGG pathway abae00900
Organism: Suicoccus acidiformans (Prokaryotes > Bacteria > Bacilli > Suicoccus)
Projected from a reference pathway through KEGG orthologs, so not all of it need apply to this organism.
Class: Metabolism > Metabolism of terpenoids and polyketides

Terpenoids, also known as isoprenoids, are a large class of natural products consisting of isoprene (C5) units. There are two biosynthetic pathways, the mevalonate pathway and the non-mevalonate pathway or the MEP/DOXP pathway, for the terpenoid building blocks: isopentenyl diphosphate (IPP) and dimethylallyl diphosphate (DMAPP). The action of prenyltransferases then generates higher-order building blocks: geranyl diphosphate (GPP), farsenyl diphosphate (FPP), and geranylgeranyl diphosphate (GGPP), which are the precursors of monoterpenoids (C10), sesquiterpenoids (C15), and diterpenoids (C20), respectively. Condensation of these building blocks gives rise to the precursors of sterols (C30) and carotenoids (C40). The MEP/DOXP pathway is absent in higher animals and fungi, but in green plants the MEP/DOXP and mevalonate pathways co-exist in separate cellular compartments. The MEP/DOXP pathway, operating in the plastids, is responsible for the formation of essential oil monoterpenes and linalyl acetate, some sesquiterpenes, diterpenes, and carotenoids and phytol. The mevalonate pathway, operating in the cytosol, gives rise to triterpenes, sterols, and most sesquiterpenes.

## C10-C20 isoprenoid biosynthesis, bacteria (module M00364, complete in this genome)
1. Dimethylallyl diphosphate + Isopentenyl diphosphate => Geranyl diphosphate. Dimethylallyl diphosphate + Isopentenyl diphosphate <=> Diphosphate + Geranyl diphosphate (R01658, EC 2.5.1.1). Catalysed by geranylgeranyl diphosphate synthase, type II: CL176_03605.
2. Geranyl diphosphate + Isopentenyl diphosphate => trans,trans-Farnesyl diphosphate. Geranyl diphosphate + Isopentenyl diphosphate <=> Diphosphate + trans,trans-Farnesyl diphosphate (R02003, EC 2.5.1.10). Catalysed by geranylgeranyl diphosphate synthase, type II: CL176_03605.
3. trans,trans-Farnesyl diphosphate + Isopentenyl diphosphate => Geranylgeranyl diphosphate. trans,trans-Farnesyl diphosphate + Isopentenyl diphosphate <=> Diphosphate + Geranylgeranyl diphosphate (R02061, EC 2.5.1.29). Catalysed by geranylgeranyl diphosphate synthase, type II: CL176_03605.

## C5 isoprenoid biosynthesis, mevalonate pathway (module M00095, partly present)
1. Acetyl-CoA <=> Acetoacetyl-CoA. 2 Acetyl-CoA <=> CoA + Acetoacetyl-CoA (R00238, EC 2.3.1.9). Catalysed by acetyl-CoA C-acetyltransferase: CL176_01775.
2. Acetoacetyl-CoA + Acetyl-CoA => (S)-3-Hydroxy-3-methylglutaryl-CoA. (S)-3-Hydroxy-3-methylglutaryl-CoA + CoA <=> Acetyl-CoA + H2O + Acetoacetyl-CoA (R01978, EC 2.3.3.10). Catalysed by hydroxymethylglutaryl-CoA synthase: CL176_08215.
3. (S)-3-Hydroxy-3-methylglutaryl-CoA => (R)-Mevalonate. Reaction R02082. No gene is listed for this step.
4. (R)-Mevalonate => (R)-5-Phosphomevalonate. ATP + (R)-Mevalonate <=> ADP + (R)-5-Phosphomevalonate (R02245, EC 2.7.1.36). Catalysed by mevalonate kinase: mvk (CL176_10715).
5. (R)-5-Phosphomevalonate => (R)-5-Diphosphomevalonate. ATP + (R)-5-Phosphomevalonate <=> ADP + (R)-5-Diphosphomevalonate (R03245, EC 2.7.4.2). Catalysed by phosphomevalonate kinase: CL176_10725.
6. (R)-5-Diphosphomevalonate => Isopentenyl diphosphate. ATP + (R)-5-Diphosphomevalonate <=> ADP + Orthophosphate + Isopentenyl diphosphate + CO2 (R01121, EC 4.1.1.33). Catalysed by diphosphomevalonate decarboxylase: mvaD (CL176_10720).
7. Isopentenyl diphosphate <=> Dimethylallyl diphosphate (R01123, EC 5.3.3.2). Catalysed by isopentenyl-diphosphate Delta-isomerase: CL176_10730.

## Further reactions
* (S)-3-Hydroxy-3-methylglutaryl-CoA <=> (R)-Mevalonate. (R)-Mevalonate + CoA + 2 NAD+ <=> (S)-3-Hydroxy-3-methylglutaryl-CoA + 2 NADH + 2 H+ (R02081, EC 1.1.1.88). Catalysed by hydroxymethylglutaryl-CoA reductase: CL176_08220.
* trans,trans-Farnesyl diphosphate => di-trans,poly-cis-Undecaprenyl diphosphate. trans,trans-Farnesyl diphosphate + 8 Isopentenyl diphosphate <=> di-trans,poly-cis-Undecaprenyl diphosphate + 8 Diphosphate (R06447, EC 2.5.1.31). Catalysed by undecaprenyl diphosphate synthase: CL176_05330.

## Modules complete in this genome
* C10-C20 isoprenoid biosynthesis, bacteria (M00364)
